Pathway: O-Antigen nucleotide sugar biosynthesis - Pedobacter steynii
KEGG pathway psty00541
Organism: Pedobacter steynii (Prokaryotes > Bacteria > Bacteroidota > Pedobacter)
Projected from a reference pathway through KEGG orthologs, so not all of it need apply to this organism.
Class: Metabolism > Glycan biosynthesis and metabolism

The O-antigen is a repetitive glycan polymer with a repeat unit of two to six sugar residues, and comprises the outermost and immunogenic domain of the lipopolysaccharide (map00540). Most of the sugar residues are derived from nucleotide sugars and the genes for their biosynthesis seem to be well conserved among Gram-negative bacterial species. They include UDP-sugars synthesized from Glc-1P via UDP-Glc or from GlcNAc-1P via UDP-GlcNAc, GDP-sugars synthesized from Fru-6P via GDP-Man, and dTDP-sugars and CDP-sugars synthesized from Glc-1P via dTDP-Glc and CDP-Glc, respectively. CMP-sugars are also synthesized from UDP-GlcNAc. The O-antigen nucleotide sugar biosynthesis genes often form gene clusters with glycosyltransferase genes and other processing genes such as for translocation and polymerization.

## dTDP-L-Rha biosynthesis, Glc-1P => dTDP-L-Rha (module M00793, complete in this genome)
1. D-Glucose 1-phosphate => dTDP-glucose. dTTP + D-Glucose 1-phosphate <=> Diphosphate + dTDP-glucose (R02328, EC 2.7.7.24). Catalysed by glucose-1-phosphate thymidylyltransferase: BFS30_06690, BFS30_09845.
2. dTDP-glucose => dTDP-4-oxo-6-deoxy-D-glucose. dTDP-glucose <=> dTDP-4-oxo-6-deoxy-D-glucose + H2O (R06513, EC 4.2.1.46). Catalysed by dTDP-glucose 4,6-dehydratase: BFS30_08230, BFS30_08245, BFS30_09835.
3. dTDP-4-oxo-6-deoxy-D-glucose <=> dTDP-4-dehydro-beta-L-rhamnose (R06514, EC 5.1.3.13). Catalysed by dTDP-4-dehydrorhamnose 3,5-epimerase: BFS30_11565.
4. dTDP-4-dehydro-beta-L-rhamnose => dTDP-L-rhamnose. dTDP-L-rhamnose + NADP+ <=> dTDP-4-dehydro-beta-L-rhamnose + NADPH + H+ (R02777, EC 1.1.1.133). Catalysed by dTDP-4-dehydrorhamnose reductase: BFS30_22355, BFS30_09205, BFS30_09840.

## UDP-L-FucNAc biosynthesis, UDP-GlcNAc => UDP-L-FucNAc (module M00923, complete in this genome)
1. UDP-N-acetyl-alpha-D-glucosamine => UDP-2-acetamido-2,6-dideoxy-beta-L-arabino-hexos-4-ulose. UDP-N-acetyl-alpha-D-glucosamine <=> UDP-2-acetamido-2,6-dideoxy-beta-L-arabino-hexos-4-ulose + H2O (R09697, EC 4.2.1.115). Catalysed by UDP-N-acetylglucosamine 4,6-dehydratase: BFS30_06910.
2. UDP-2-acetamido-2,6-dideoxy-beta-L-arabino-hexos-4-ulose <=> UDP-2-acetamido-2,6-dideoxy-beta-L-lyxo-4-hexulose (R12553, EC 1.1.1.367). Catalysed by UDP-2-acetamido-2,6-beta-L-arabino-hexul-4-ose reductase: BFS30_06920.
3. UDP-2-acetamido-2,6-dideoxy-beta-L-lyxo-4-hexulose => UDP-2-acetamido-2,6-dideoxy-beta-L-talose. UDP-2-acetamido-2,6-dideoxy-beta-L-lyxo-4-hexulose + NADPH + H+ <=> UDP-2-acetamido-2,6-dideoxy-beta-L-talose + NADP+ (R12552, EC 1.1.1.367). Catalysed by UDP-2-acetamido-2,6-beta-L-arabino-hexul-4-ose reductase: BFS30_06920.
4. UDP-2-acetamido-2,6-dideoxy-beta-L-talose <=> UDP-N-acetyl-beta-L-fucosamine (R10676, EC 5.1.3.28). Catalysed by UDP-N-acetyl-L-fucosamine synthase: BFS30_06925.

## GDP-D-Rha4N biosynthesis, Fru-6P => GDP-D-Rha4N (module M01006, complete in this genome)
1. D-Fructose 6-phosphate => D-Mannose 6-phosphate. D-Mannose 6-phosphate <=> D-Fructose 6-phosphate (R00772, EC 5.3.1.8). Catalysed by mannose-6-phosphate isomerase: BFS30_08865.
2. D-Mannose 6-phosphate <=> D-Mannose 1-phosphate (R01818, EC 5.4.2.8). Catalysed by phosphomannomutase: BFS30_02455.
3. D-Mannose 1-phosphate <=> GDP-mannose. GTP + D-Mannose 1-phosphate <=> Diphosphate + GDP-mannose (R00885, EC 2.7.7.13). Catalysed by mannose-1-phosphate guanylyltransferase: BFS30_09820, BFS30_25905.
4. GDP-mannose => GDP-4-dehydro-6-deoxy-D-mannose. GDP-mannose <=> GDP-4-dehydro-6-deoxy-D-mannose + H2O (R00888, EC 4.2.1.47). Catalysed by GDPmannose 4,6-dehydratase: BFS30_06820.
5. GDP-4-dehydro-6-deoxy-D-mannose => GDP-4-amino-4,6-dideoxy-alpha-D-mannose. GDP-4-amino-4,6-dideoxy-alpha-D-mannose + 2-Oxoglutarate <=> GDP-4-dehydro-6-deoxy-D-mannose + L-Glutamate (R10460, EC 2.6.1.102). Catalysed by perosamine synthetase: BFS30_19895, BFS30_06840.

## UDP-GalNAcA biosynthesis, UDP-GlcNAc => UDP-GalNAcA (module M01036, partly present)
1. UDP-N-acetyl-alpha-D-glucosamine => UDP-N-acetyl-2-amino-2-deoxy-D-glucuronate. UDP-N-acetyl-alpha-D-glucosamine + 2 NAD+ + H2O <=> UDP-N-acetyl-2-amino-2-deoxy-D-glucuronate + 2 NADH + 2 H+ (R00421, EC 1.1.1.136). Catalysed by UDP-N-acetyl-D-glucosamine/UDP-N-acetyl-D-galactosamine dehydrogenase: BFS30_06775, BFS30_01360.
2. UDP-N-acetyl-2-amino-2-deoxy-D-glucuronate <=> UDP-N-acetyl-D-galactosaminuronic acid. Reaction R08706. No gene is listed for this step.
3. From the substrate of step 1: UDP-N-acetyl-alpha-D-glucosamine => UDP-N-acetyl-D-galactosamine. Reaction R00418. No gene is listed for this step.
4. UDP-N-acetyl-D-galactosamine => UDP-N-acetyl-D-galactosaminuronic acid. UDP-N-acetyl-D-galactosamine + 2 NAD+ + H2O <=> UDP-N-acetyl-D-galactosaminuronic acid + 2 NADH + 2 H+ (R06894, EC 1.1.1.-). Catalysed by UDP-N-acetyl-D-glucosamine/UDP-N-acetyl-D-galactosamine dehydrogenase: BFS30_06775, BFS30_01360.

## Further reactions
UDP-glucose => UDP-glucuronate. UDP-glucose + H2O + 2 NAD+ <=> UDP-glucuronate + 2 NADH + 2 H+ (R00286, EC 1.1.1.22). Catalysed by UDPglucose 6-dehydrogenase: BFS30_08225, BFS30_09825.
GDP-4-dehydro-6-deoxy-D-mannose => GDP-L-fucose. GDP-L-fucose + NADP+ <=> GDP-4-dehydro-6-deoxy-D-mannose + NADPH + H+ (R05692, EC 1.1.1.271). Catalysed by GDP-L-fucose synthase: BFS30_05685.

## Other genes on the map
BFS30_08235: UDP-glucose 4-epimerase GalE [K01784; EC 5.1.3.2]
BFS30_22360: UDP-galactopyranose mutase [K01854; EC 5.4.99.9]
BFS30_01280: capsule biosynthesis protein CapI [K08679; EC 5.1.3.6]

## Compounds on the reference map, across all species
UDP-glucose; UDP-N-acetyl-alpha-D-glucosamine; UDP-alpha-D-galactose; D-Fructose 6-phosphate; GDP-mannose; D-Glucose 1-phosphate; CMP-N-acetylneuraminate; UDP-glucuronate; UDP-N-acetyl-D-galactosamine; N-Acetylneuraminate; D-Mannose 6-phosphate; GDP-L-fucose; CDP-glucose; UDP-D-galacturonate; D-Mannose 1-phosphate; N-Acetyl-D-mannosamine; dTDP-4-dehydro-beta-L-rhamnose; dTDP-glucose; UDP-N-acetyl-D-mannosamine; CDP-4-dehydro-6-deoxy-D-glucose; GDP-4-dehydro-6-deoxy-D-mannose; CDP-abequose; UDP-L-iduronate; GDP-6-deoxy-D-talose; GDP-6-deoxy-D-mannose; dTDP-6-deoxy-beta-L-talose; dTDP-L-rhamnose; CDP-3,6-dideoxy-D-glucose; CDP-3,6-dideoxy-D-mannose; UDP-alpha-D-galactofuranose; dTDP-4-amino-4,6-dideoxy-D-glucose; CDP-4-dehydro-3,6-dideoxy-D-glucose; dTDP-4-amino-4,6-dideoxy-D-galactose; N-Acetyl-alpha-D-glucosamine 1-phosphate; UDP-N-acetyl-2-amino-2-deoxy-D-glucuronate; UDP-2-acetamido-4-dehydro-2,6-dideoxyglucose; UDP-2-acetamido-4-amino-2,4,6-trideoxy-alpha-D-glucose; dTDP-4-acetamido-4,6-dideoxy-D-glucose; UDP-N-acetyl-D-mannosaminouronate; dTDP-D-fucose; dTDP-4-oxo-6-deoxy-D-glucose; dTDP-3-oxo-6-deoxy-D-glucose; dTDP-3-amino-3,6-dideoxy-D-glucose; UDP-N-acetyl-D-galactosaminuronic acid; CDP-4-dehydro-3,6-dideoxy-D-glucose epimer; CDP-ascarylose; UDP-2,3-diacetamido-2,3-dideoxy-alpha-D-glucuronate; UDP-2,3-diacetamido-2,3-dideoxy-alpha-D-mannuronate; UDP-2-acetamido-2,6-dideoxy-beta-L-arabino-hexos-4-ulose; dTDP-3-amino-3,6-dideoxy-alpha-D-galactopyranose; dTDP-3-dehydro-6-deoxy-alpha-D-galactopyranose; UDP-4-amino-4,6-dideoxy-N-acetyl-beta-L-altrosamine; UDP-2,4-bis(acetamido)-2,4,6-trideoxy-beta-L-altropyranose; 2,4-Bis(acetamido)-2,4,6-trideoxy-beta-L-altropyranose; Pseudaminic acid; CMP-pseudaminic acid; dTDP-3-acetamido-3,6-dideoxy-alpha-D-galactopyranose; UDP-2-acetamido-3-amino-2,3-dideoxy-alpha-D-glucuronate; UDP-2-acetamido-2-deoxy-alpha-D-ribo-hex-3-uluronate; dTDP-4-acetamido-4,6-dideoxy-alpha-D-galactose; GDP-4-dehydro-3,6-dideoxy-alpha-D-mannose; GDP-beta-L-colitose; GDP-4-amino-4,6-dideoxy-alpha-D-mannose; GDP-4-acetamido-4,6-dideoxy-alpha-D-mannose; dTDP-alpha-D-fucofuranose; UDP-2-acetamido-2,6-dideoxy-beta-L-talose; UDP-2-acetamido-2,6-dideoxy-beta-L-lyxo-4-hexulose; UDP-N-acetyl-beta-L-fucosamine; UDP-2-acetamido-2-deoxy-alpha-D-galacturonamide; UDP-2,3-dideoxy-2-acetamido-3-acetamidino-alpha-D-mannuronic acid; UDP-2-acetamido-4-(D-alanylamino)-2,4,6-trideoxy-alpha-D-glucopyranose; UDP-2-acetamido-4-(D-alanylamino)-2,4,6-trideoxy-alpha-D-mannopyranose; 2-Acetamido-4-(D-alanylamino)-2,4,6-trideoxy-D-mannopyranose; 5-N-Acetyl-7-N-(D-alanyl)-legionaminic acid; CMP-5-N-acetyl-7-N-(D-alanyl)-legionaminic acid; UDP-2,4-diacetamido-2,4,6-trideoxy-beta-L-idose; UDP-2,4-diacetamido-2,4,6-trideoxy-beta-L-gulose; 2,4-Diacetamido-2,4,6-trideoxy-beta-L-gulose; 5,7-Diacetamido-3,5,7,9-tetradeoxy-L-glycero-D-galacto-non-2-ulosonic acid; CMP-5,7-diacetamido-3,5,7,9-tetradeoxy-L-glycero-D-galacto-non-2-ulosonic acid; dTDP-3-acetamido-3,6-dideoxy-alpha-D-glucose; UDP-2-acetamido-2,6-dideoxy-beta-L-mannose; UDP-2-acetamido-2,6-dideoxy-beta-L-glucose; UDP-2-acetamido-2,6-dideoxy-alpha-D-galactose; UDP-2-acetamido-2,6-dideoxy-alpha-D-glucose; UDP-2,6-dideoxy-2-acetamidino-beta-L-galactose; UDP-4-amino-4,6-dideoxy-N-acetyl-beta-L-idosamine; GDP-N-formyl-alpha-D-perosamine; UDP-2-acetamido-4-amino-2,4,6-trideoxy-D-galactose; UDP-2-acetamido-2-deoxy-L-altruronic acid

## Modules complete in this genome
CMP-KDO biosynthesis, ribulose-5P => CMP-KDO (M00063)
dTDP-L-Rha biosynthesis, Glc-1P => dTDP-L-Rha (M00793)
UDP-L-FucNAc biosynthesis, UDP-GlcNAc => UDP-L-FucNAc (M00923)
GDP-L-Fuc biosynthesis, GDP-Man => GDP-L-Fuc (M01016)
GDP-D-Rha4N biosynthesis, Fru-6P => GDP-D-Rha4N (M01006)
CMP-Leg5Ac7Ac biosynthesis, UDP-BacNAc4NAc => CMP-Leg5Ac7Ac (M01011)

## Related pathways
Amino sugar and nucleotide sugar metabolism
